Pathway: RNA degradation - Staphylococcus aureus subsp. aureus Newman
KEGG pathway sae03018
Organism: Staphylococcus aureus subsp. aureus Newman (Prokaryotes > Bacteria > Bacilli > Staphylococcus)
Projected from a reference pathway through KEGG orthologs, so not all of it need apply to this organism.
Class: Genetic Information Processing > Folding, sorting and degradation

[Genes]
- eno (NWMN_0745): enolase [K01689; EC 4.2.1.11]
- pnpA (NWMN_1183): polyribonucleotide nucleotidyltransferase [K00962; EC 2.7.7.8]
- NWMN_0749: ribonuclease R [K12573; EC 3.1.13.1]
- NWMN_1985: ATP-dependent RNA helicase DEAD box family protein [K05592; EC 5.6.2.7]
- recQ (NWMN_0689): ATP-dependent DNA helicase [K03654; EC 5.6.2.4]
- NWMN_1390: conserved hypothetical protein [K03654; EC 5.6.2.4]
- rho (NWMN_2025): transcription termination factor Rho [K03628]
- NWMN_1195: conserved hypothetical protein [K18682; EC 3.1.-.-]
- NWMN_0956: conserved hypothetical protein [K12574; EC 3.1.-.-]
- NWMN_1184: RNA-metabolising metallo-beta-lactamase [K12574; EC 3.1.-.-]
- pfk (NWMN_1593): 6-phosphofructokinase [K00850; EC 2.7.1.11]
- dnaK (NWMN_1483): chaperone protein DnaK [K04043]
- groEL (NWMN_1937): chaperonin 60 kDa subunit [K04077; EC 5.6.1.7]
- NWMN_1212: RNA chaperone, host factor-1 protein [K03666]
